Protein lipoylation via endogenous pathway in Sphingobacterium alkalisoli

Class: Protein modification. Proteins placed by automatic annotation (unreviewed entries).

Sub-pathway: protein N(6)-(lipoyl)lysine from octanoyl-[acyl-carrier-protein]
Step 1 of 2: lipoyl(octanoyl) transferase (EC 2.3.1.181). Genes: lipB (FAZ19_13105, A0A4U0H3D0), lipB (FAZ19_02030, A0A4U0HBT4)
  octanoyl-[ACP] + L-lysyl-[protein] = N(6)-octanoyl-L-lysyl-[protein] + holo-[ACP] + H(+) [RHEA:17665]
Step 2 of 2: lipoyl synthase (EC 2.8.1.8). Genes: lipA (FAZ19_07840, A0A4U0H535)
  [[Fe-S] cluster scaffold protein carrying a second [4Fe-4S](2+) cluster] + N(6)-octanoyl-L-lysyl-[protein] + 2 oxidized [2Fe-2S]-[ferredoxin] + 2 S-adenosyl-L-methionine + 4 H(+) = [[Fe-S] cluster scaffold protein] + N(6)-[(R)-dihydrolipoyl]-L-lysyl-[protein] + 4 Fe(3+) + 2 hydrogen sulfide + 2 5'-deoxyadenosine + 2 L-methionine + 2 reduced [2Fe-2S]-[ferredoxin] [RHEA:16585]
